Organism: Halomonas elongata DSM 2581, genome GCF_000196875.2 (Gammaproteobacteria); 7 of 8 orthologous groups of one pathway present.

- CysN, Sulfate adenylyltransferase large subunit (COG2895; EC 2.7.7.4): HELO_RS03820 (WP_013331471.1, 475 aa), HELO_RS07600 (WP_013332145.1, 637 aa)
- CysC, Adenylylsulfate kinase (COG0529; EC 2.7.1.25): HELO_RS07600 (WP_013332145.1, 637 aa)
- CysH, Phosphoadenylyl sulfate (PAPS) reductase (COG0175; EC 1.8.4.8): HELO_RS03810 (WP_082995185.1, 323 aa), HELO_RS03935 (WP_013331493.1, 206 aa), HELO_RS07590 (WP_041601993.1, 304 aa)
- CysJ, Sulfite reductase alpha subunit (flavoprotein) (COG0369; EC 1.8.1.2): HELO_RS08350 (WP_041602016.1, 154 aa)
- CysI, Sulfite reductase beta subunit (hemoprotein) (COG0155; EC 1.8.1.2): HELO_RS04475 (WP_232519618.1, 374 aa), HELO_RS08785 (WP_013332363.1, 550 aa)
- CysE, Serine acetyltransferase (COG1045; EC 2.3.1.30): HELO_RS02085 (WP_013331150.1, 295 aa)
- CysK, Cysteine synthase (COG0031; EC 2.5.1.47): HELO_RS11145 (WP_013332770.1, 298 aa)
Not found in this genome: MET3 (COG2046)

Pathway or system: Cysteine biosynthesis.
